2041044.6 (emmamglass/ProbioticsAndWomensHealth): Monoterpenoid biosynthesis
Organism: Eubacterium maltosivorans
3 reactions and 1 gene.
The model file names no subsystems; reactions are grouped by the subsystem or pathway that their identifiers have in BiGG, VMH, KEGG or MetaCyc, so a group may be only a fragment of its pathway.

reaction | equation | compartment | EC | gene rule | PMID
rxn01786_c: (-)-Limonene,NADPH:oxygen oxidoreductase (6-hydroxylating) | Limonene + NADPH + O2 + H+ -> (-)-trans-Carveol + H2O + NADP | cytosol | 1.14.13.48 | ag:AAC25032 | -
rxn19263_c: Carveol Dehydrogenase | NADP + (-)-trans-Carveol <-> Carvol + NADPH + H+ | cytosol | 1.1.1.243 | ag:AAC25032 | -
rxn01788_c: (-)-Limonene,NADPH:oxygen oxidoreductase (7-hydroxylating) | NADPH + O2 + H+ + Limonene -> Perillyl alcohol + H2O + NADP | cytosol | 1.14.13.49 | ag:AAC25032 | -